Pathway: Aminoacyl-tRNA biosynthesis - Fulvia fulva
KEGG pathway ffu00970
Organism: Fulvia fulva (Eukaryotes > Fungi > Ascomycetes > Dothideomycetes)
The steps and any description are KEGG's general ones. This genome's genes are matched to them by orthology.
Class: Genetic Information Processing > Translation

[Reactions]
L-Tyrosine => L-Tyrosyl-tRNA(Tyr). ATP + L-Tyrosine + tRNA(Tyr) <=> AMP + Diphosphate + L-Tyrosyl-tRNA(Tyr) (R02918, EC 6.1.1.1). Catalysed by tyrosyl-tRNA synthetase: CLAFUR5_09595, CLAFUR5_01557.
L-Alanine => L-Alanyl-tRNA. ATP + L-Alanine + tRNA(Ala) <=> AMP + Diphosphate + L-Alanyl-tRNA (R03038, EC 6.1.1.7). Catalysed by alanyl-tRNA synthetase: CLAFUR5_08238.
L-Asparagine => L-Asparaginyl-tRNA(Asn). ATP + L-Asparagine + tRNA(Asn) <=> AMP + Diphosphate + L-Asparaginyl-tRNA(Asn) (R03648, EC 6.1.1.22). Catalysed by asparaginyl-tRNA synthetase: CLAFUR5_09148, CLAFUR5_12844.
L-Cysteine => L-Cysteinyl-tRNA(Cys). ATP + L-Cysteine + tRNA(Cys) <=> AMP + Diphosphate + L-Cysteinyl-tRNA(Cys) (R03650, EC 6.1.1.16). Catalysed by cysteinyl-tRNA synthetase: CLAFUR5_07317.
L-Glutamine => Glutaminyl-tRNA. ATP + L-Glutamine + tRNA(Gln) <=> AMP + Diphosphate + Glutaminyl-tRNA (R03652, EC 6.1.1.18). Catalysed by glutaminyl-tRNA synthetase: CLAFUR5_02985.
Glycine => Glycyl-tRNA(Gly). ATP + Glycine + tRNA(Gly) <=> AMP + Diphosphate + Glycyl-tRNA(Gly) (R03654, EC 6.1.1.14). Catalysed by glycyl-tRNA synthetase: CLAFUR5_06684.
L-Histidine => L-Histidyl-tRNA(His). ATP + L-Histidine + tRNA(His) <=> AMP + Diphosphate + L-Histidyl-tRNA(His) (R03655, EC 6.1.1.21). Catalysed by histidyl-tRNA synthetase: CLAFUR5_08119.
L-Isoleucine => L-Isoleucyl-tRNA(Ile). ATP + L-Isoleucine + tRNA(Ile) <=> AMP + Diphosphate + L-Isoleucyl-tRNA(Ile) (R03656, EC 6.1.1.5). Catalysed by isoleucyl-tRNA synthetase: CLAFUR5_04461, CLAFUR5_00461.
L-Leucine => L-Leucyl-tRNA. ATP + L-Leucine + tRNA(Leu) <=> AMP + Diphosphate + L-Leucyl-tRNA (R03657, EC 6.1.1.4). Catalysed by leucyl-tRNA synthetase: CLAFUR5_01924.
L-Lysine => L-Lysyl-tRNA. ATP + L-Lysine + tRNA(Lys) <=> AMP + Diphosphate + L-Lysyl-tRNA (R03658, EC 6.1.1.6). Catalysed by lysyl-tRNA synthetase, class II: CLAFUR5_04352, CLAFUR5_00252.
L-Methionine => L-Methionyl-tRNA. ATP + L-Methionine + tRNA(Met) <=> AMP + Diphosphate + L-Methionyl-tRNA (R03659, EC 6.1.1.10). Catalysed by methionyl-tRNA synthetase: CLAFUR5_05045, CLAFUR5_13665.
L-Methionyl-tRNA + 10-Formyltetrahydrofolate <=> Tetrahydrofolate + N-Formylmethionyl-tRNA (R03940, EC 2.1.2.9). Catalysed by methionyl-tRNA formyltransferase: CLAFUR5_13552.
L-Phenylalanine => L-Phenylalanyl-tRNA(Phe). ATP + L-Phenylalanine + tRNA(Phe) <=> AMP + Diphosphate + L-Phenylalanyl-tRNA(Phe) (R03660, EC 6.1.1.20). Catalysed by phenylalanyl-tRNA synthetase alpha chain: CLAFUR5_04183, CLAFUR5_01628; phenylalanyl-tRNA synthetase beta chain: CLAFUR5_01653.
L-Proline => L-Prolyl-tRNA(Pro). ATP + L-Proline + tRNA(Pro) <=> AMP + Diphosphate + L-Prolyl-tRNA(Pro) (R03661, EC 6.1.1.15). Catalysed by prolyl-tRNA synthetase: CLAFUR5_10916, CLAFUR5_01859.
L-Serine => L-Seryl-tRNA(Ser). ATP + L-Serine + tRNA(Ser) <=> AMP + Diphosphate + L-Seryl-tRNA(Ser) (R03662, EC 6.1.1.11). Catalysed by seryl-tRNA synthetase: CLAFUR5_07467, CLAFUR5_11966.
L-Threonine => L-Threonyl-tRNA(Thr). ATP + L-Threonine + tRNA(Thr) <=> AMP + Diphosphate + L-Threonyl-tRNA(Thr) (R03663, EC 6.1.1.3). Catalysed by threonyl-tRNA synthetase: CLAFUR5_12556.
L-Tryptophan => L-Tryptophanyl-tRNA(Trp). ATP + L-Tryptophan + tRNA(Trp) <=> AMP + Diphosphate + L-Tryptophanyl-tRNA(Trp) (R03664, EC 6.1.1.2). Catalysed by tryptophanyl-tRNA synthetase: CLAFUR5_06985, CLAFUR5_11915.
L-Valine => L-Valyl-tRNA(Val). ATP + L-Valine + tRNA(Val) <=> AMP + Diphosphate + L-Valyl-tRNA(Val) (R03665, EC 6.1.1.9). Catalysed by valyl-tRNA synthetase: CLAFUR5_07853.
L-Aspartate => L-Aspartyl-tRNA(Asp). tRNA(Asp) + L-Aspartate + ATP <=> L-Aspartyl-tRNA(Asp) + Diphosphate + AMP (R05577, EC 6.1.1.12). Catalysed by aspartyl-tRNA synthetase: CLAFUR5_00417; aspartyl-tRNA synthetase: CLAFUR5_14119; ergosteryl-3beta-O-L-aspartate synthase: CLAFUR5_00532.
L-Glutamate => L-Glutamyl-tRNA(Glu). tRNA(Glu) + L-Glutamate + ATP <=> L-Glutamyl-tRNA(Glu) + Diphosphate + AMP (R05578, EC 6.1.1.17). Catalysed by glutamyl-tRNA synthetase: CLAFUR5_03817, CLAFUR5_07615.
L-Serine => L-Seryl-tRNA(Sec). ATP + L-Serine + tRNA(Sec) <=> AMP + Diphosphate + L-Seryl-tRNA(Sec) (R08218, EC 6.1.1.11). Catalysed by seryl-tRNA synthetase: CLAFUR5_07467, CLAFUR5_11966.
